# Arginine biosynthesis - Boseongicola sp. MH-Pat-all_autometa_1-3
KEGG pathway bosg00220
Organism: Boseongicola sp. MH-Pat-all_autometa_1-3 (Prokaryotes > Bacteria > Alphaproteobacteria > Boseongicola)
The steps and any description are KEGG's general ones. This genome's genes are matched to them by orthology.
Only part of this genome's gene assignments is listed here.
Class: Metabolism > Amino acid metabolism

Ornithine biosynthesis, glutamate => ornithine (module M00028, complete in this genome)
Step 1: L-Glutamate => N-Acetyl-L-glutamate. Acetyl-CoA + L-Glutamate <=> CoA + N-Acetyl-L-glutamate (R00259, EC 2.3.1.1). Catalysed by glutamate N-acetyltransferase / amino-acid N-acetyltransferase: argJ (GKR98_15000).
Step 2: N-Acetyl-L-glutamate => N-Acetyl-L-glutamate 5-phosphate. ATP + N-Acetyl-L-glutamate <=> ADP + N-Acetyl-L-glutamate 5-phosphate (R02649, EC 2.7.2.8). Catalysed by acetylglutamate kinase: argB (GKR98_00690).
Step 3: N-Acetyl-L-glutamate 5-phosphate => N-Acetyl-L-glutamate 5-semialdehyde. Reaction R03443.
Step 4: N-Acetyl-L-glutamate 5-semialdehyde => N-Acetylornithine. Reaction R02283.
Step 5: N-Acetylornithine => L-Ornithine. N-Acetylornithine + H2O <=> Acetate + L-Ornithine (R00669, EC 3.5.1.16). Catalysed by acetylornithine deacetylase: argE (GKR98_02395). Alternatively: N-Acetylornithine + L-Glutamate <=> L-Ornithine + N-Acetyl-L-glutamate (R02282, EC 2.3.1.35). Catalysed by glutamate N-acetyltransferase / amino-acid N-acetyltransferase: argJ.

Ornithine-ammonia cycle (module M00978, partly present)
Step 1: Ammonia => L-Glutamine. Reaction R00253.
Step 2: L-Glutamine => Carbamoyl phosphate. 2 ATP + L-Glutamine + HCO3- + H2O <=> 2 ADP + Orthophosphate + L-Glutamate + Carbamoyl phosphate (R00575, EC 6.3.5.5). Catalysed by carbamoyl-phosphate synthase large subunit: carB (GKR98_07165); carbamoyl-phosphate synthase small subunit: carA (GKR98_16940).
Step 3: Carbamoyl phosphate => L-Citrulline. Carbamoyl phosphate + L-Ornithine <=> Orthophosphate + L-Citrulline (R01398, EC 2.1.3.3). Catalysed by ornithine carbamoyltransferase: argF (GKR98_07005).
Step 4: L-Citrulline => N-(L-Arginino)succinate. Reaction R01954.
Step 5: N-(L-Arginino)succinate => L-Arginine. N-(L-Arginino)succinate <=> Fumarate + L-Arginine (R01086, EC 4.3.2.1). Catalysed by argininosuccinate lyase: argH (GKR98_13960), argH (GKR98_15185).
Step 6: L-Arginine => CO2 + Ammonia. Reaction R13308.

Further reactions
* N-Acetyl-L-citrulline => L-Citrulline. N-Acetyl-L-citrulline + H2O <=> Acetate + L-Citrulline (R09107, EC 3.5.1.16). Catalysed by acetylornithine deacetylase: argE.
* L-Glutamine => Ammonia. L-Glutamine + H2O <=> L-Glutamate + Ammonia (R00256, EC 3.5.1.2, 6.3.5.5). Catalysed by carbamoyl-phosphate synthase large subunit: carB; carbamoyl-phosphate synthase small subunit: carA; phosphoribosylformylglycinamidine synthase subunit PurQ / glutaminase: purQ (GKR98_05725).

Modules complete in this genome
* Ornithine biosynthesis, glutamate => ornithine (M00028)
